Organism: Modicisalibacter ilicicola DSM 19980. Proteins placed by automatic annotation (unreviewed entries).

Sub-pathway: KDO(2)-lipid A from CMP-3-deoxy-D-manno-octulosonate and lipid IV(A)
Step 3 of 4: Kdo2-lipid IVA acyltransferase (EC 2.3.1.241). Genes: lpxL (SAMN02745148_00280, A0A1M4SZA3)
  an alpha-Kdo-(2->4)-alpha-Kdo-(2->6)-lipid IVA + a fatty acyl-[ACP] = an alpha-Kdo-(2->4)-alpha-Kdo-(2->6)-(acyl)-lipid IVA + holo-[ACP] [RHEA:69396]

Not placed at a step:
Other members. Genes: acpP (SAMN02745148_02913, A0A1M5CH40)

Pathway: KDO(2)-lipid A biosynthesis (glycolipid biosynthesis) in Modicisalibacter ilicicola DSM 19980.
